Inositol phosphate metabolism - Salarchaeum sp. JOR-1
KEGG pathway salr00562
Organism: Salarchaeum sp. JOR-1 (Prokaryotes > Archaea > Methanobacteriota > Salarchaeum)
Genes are placed on KEGG's reference pathway by orthology. The organism may not use every step.
Class: Metabolism > Carbohydrate metabolism

## Reactions
  1D-myo-Inositol 3-phosphate => myo-Inositol. 1D-myo-Inositol 3-phosphate + H2O <=> myo-Inositol + Orthophosphate (R01187, EC 3.1.3.25). Catalysed by myo-inositol-1(or 4)-monophosphatase: FQU85_12195.
  Inositol 1-phosphate => myo-Inositol. Inositol 1-phosphate + H2O <=> myo-Inositol + Orthophosphate (R01185, EC 3.1.3.25). Catalysed by myo-inositol-1(or 4)-monophosphatase: FQU85_12195.
  Glycerone phosphate => D-Glyceraldehyde 3-phosphate. D-Glyceraldehyde 3-phosphate <=> Glycerone phosphate (R01015, EC 5.3.1.1). Catalysed by triosephosphate isomerase (TIM): tpiA (FQU85_08820).
  myo-Inositol 4-phosphate => myo-Inositol. myo-Inositol 4-phosphate + H2O <=> myo-Inositol + Orthophosphate (R01186, EC 3.1.3.25). Catalysed by myo-inositol-1(or 4)-monophosphatase: FQU85_12195.
